Lipoprotein biosynthesis (diacylglyceryl transfer) in Rummeliibacillus stabekisii

Class: Protein modification. Proteins placed by automatic annotation (unreviewed entries).

Member: phosphatidylglycerol--prolipoprotein diacylglyceryl transferase (EC 2.5.1.145). Genes: lgt (ATY39_10410, A0A143HEA8)
  L-cysteinyl-[prolipoprotein] + a 1,2-diacyl-sn-glycero-3-phospho-(1'-sn-glycerol) = an S-1,2-diacyl-sn-glyceryl-L-cysteinyl-[prolipoprotein] + sn-glycerol 1-phosphate + H(+) [RHEA:56712]
